MapMan bin: Chromatin organisation > histone modifications
Species: Arabidopsis thaliana
Database: MapMan bin assignment (Mercator4 X4, Ensembl Plants 39)
Identifier: 12.3
Parent bin: Chromatin organisation
Child terms with annotated genes: Chromatin organisation > histone modifications > histone acetylation (6); Chromatin organisation > histone modifications > histone deacetylation (28); Chromatin organisation > histone modifications > histone lysine methylation/demethylation (63); Chromatin organisation > histone modifications > histone arginine methylation (4); Chromatin organisation > histone modifications > histone ubiquitination (7); Chromatin organisation > histone modifications > histone phosphorylation (7)

Chromatin organisation > histone modifications > histone acetylation (6):
HAC1, HAC12, HAC2, HAC4, HAC5, HAM2

Chromatin organisation > histone modifications > histone deacetylation (28):
- HDA05 (histone deacetylase 5)
- SNL5 (SIN3-like 5)
- HDA7 (histone deacetylase7)
- SHL1 (PHD finger family protein / bromo-adjacent homology (BAH) domain-containing protein)
- hda10 (histone deacetylase 10)
- HD2B (histone deacetylase 2B)
- HD1 (histone deacetylase 1)
- SNL3 (SIN3-like 3)
- hda17 (histone deacetylase 17)
- AT5G08450 (zinc finger CCCH domain protein)
- HDT4 (histone deacetylase-related / HD-like protein)
- AT3G52250 (Duplicated homeodomain-like superfamily protein)
- HDA15 (histone deacetylase 15)
- HDA08 (histone deacetylase 8)
- SNL1 (SIN3-like 1)
- HDA18 (histone deacetylase of the RPD3/HDA1 superfamily 18)
- HD2C (histone deacetylase 2C)
- AT1G75060 (histone deacetylase complex subunit)
- SNL6 (paired amphipathic helix Sin3-like protein)
- SNL2 (SIN3-like 2)
- AT1G19330 (histone deacetylase complex subunit)
- HDA2 (histone deacetylase 2)
- HDA3 (histone deacetylase 3)
- SRT2 (sirtuin 2)
- SAP18 (SIN3 associated polypeptide P18)
- AT4G04260 (Bromo-adjacent homology (BAH) domain-containing protein)
- SNL4 (SIN3-like 4)
- EBS (PHD finger family protein / bromo-adjacent homology (BAH) domain-containing protein)

Chromatin organisation > histone modifications > histone lysine methylation/demethylation (63):
ASHH1 ASHH3 ASHH4 AT1G02740 AT1G09060 AT1G11950 AT1G51745 AT1G62310 AT1G63490 AT2G38950 AT3G03140 AT3G21295 AT4G00990 AT4G16810 AT5G46910 AT5G63080 ATXR5 B160 BLI CLF EFS EMF2 FIS2 FLD IBM1
JMJ14 JMJ18 JMJD5 LDL3 MEA MEE27 PKDM7D REF6 SDG14 SDG16 SDG2 SDG20 SDG21 SDG25 SDG35 SDG38 SUVH1 SUVH2 SUVH3 SUVH4 SUVH5 SUVH6 SUVH7 SUVH9 SUVR1
SUVR2 SUVR4 SUVR5 SWN TRB1 TRB2 TRB3 VEL1 VEL2 VIN3 VRN2 VRN5 WDR5b

Chromatin organisation > histone modifications > histone arginine methylation (4):
PRMT1A, AT5G19950, PRMT4B, PRMT4A

Chromatin organisation > histone modifications > histone ubiquitination (7):
TFL2, RING1B, EMF1, DRIP1, DRIP2, AT3G23060, RING1A

Chromatin organisation > histone modifications > histone phosphorylation (7):
AT5G18190, AT3G03940, AT3G03930, AUR3, AUR2, AT2G25760, Haspin
